Organism: Homo sapiens
Evidence: text mining, prediction, high-throughput screens or automatic expansion of pathway diagrams; not curated as such by hand

Text-mined or predicted regulation:
1. RUNX1 (Runt-related transcription factor 1) regulates transcription of [this gene product] [PAZAR, DoRothEA confidence D; PMID 20019798]
2. Transcription factors without a cited paper, each regulates transcription of [this gene product]: BMAL1, CLOCK, FOSL1, FOXO1, LHX2, MAFF, MAFG, MAFK, NANOG, NFIC, PBX3, SIX2, SOX11, TEAD4, ZNF92 [ReMap, DoRothEA confidence D]; CEBPA, GATA3, SOX2 [PAZAR, ReMap, DoRothEA confidence B]; CTCF, E2F1, EGR1, ETS1, FOS, FOXA1, HNF4A, MITF, PRDM14, SPI1, STAT1, TAL1, TFAP2C, TP53 [PAZAR, DoRothEA confidence D]; EP300 [ENCODE-proximal]; ESR1, FOXP1, GATA2 [ARACNe-GTEx, PAZAR, DoRothEA confidence D]

Target: TTC28
Identifier: Q96AY4
Protein name: Tetratricopeptide repeat protein 28